Glyoxylate cycle in Neptunomonas marina

Class: Carbohydrate metabolism. Proteins placed by automatic annotation (unreviewed entries).

Sub-pathway: (S)-malate from isocitrate
Step 2 of 2: malate synthase (EC 2.3.3.9). Genes: glcB (EOE65_05760, A0A437QAD8)
  glyoxylate + acetyl-CoA + H2O = (S)-malate + CoA + H(+) [RHEA:18181]
